KBase model GCF_000193375.1: genome-scale metabolic model of Thermoproteus uzoniensis 768-20

The model has 821 reactions, 828 metabolites and 401 genes. Metabolites by compartment: cytosol 769, extracellular space 59.
The model file names no subsystems; reactions are grouped by the subsystem or pathway that their identifiers have in BiGG, VMH, KEGG or MetaCyc, so a group may be only a fragment of its pathway.

Subsystems (reactions, genes):
- Reactions with no subsystem: 153, 63
- Exchange and demand reactions: 61, 0
- Transport: 39, 18
- Purine metabolism: 35, 16
- Pyrimidine metabolism: 32, 21
- Porphyrin and chlorophyll metabolism: 23, 14
- Glycolysis / Gluconeogenesis: 19, 32
- Phenylalanine, tyrosine and tryptophan biosynthesis: 19, 17
- Glycerophospholipid metabolism: 18, 2
- Lipopolysaccharide biosynthesis: 18, 0
- Fatty acid elongation: 17, 5
- Oxidative Phosphorylation: 16, 22
- Glycine, serine and threonine metabolism: 16, 19
- Pentose phosphate pathway: 14, 12
- Transport, Inner Membrane: 12, 22
- Cysteine and methionine metabolism: 12, 10
- Arginine and proline metabolism: 12, 10
- Nicotinate and nicotinamide metabolism: 12, 9
- Ubiquinone and other terpenoid-quinone biosynthesis: 12, 2
- Folate biosynthesis: 11, 3
- Pantothenate and CoA biosynthesis: 11, 9
- Fatty acid biosynthesis: 11, 6
- Histidine metabolism: 10, 10
- Terpenoid backbone biosynthesis: 10, 3
- Alanine, aspartate and glutamate metabolism: 10, 14
- Lipopolysaccharide Biosynthesis / Recycling: 10, 0
- Riboflavin metabolism: 9, 4
- Starch and sucrose metabolism: 8, 4
- Citrate cycle (TCA cycle): 8, 9
- Valine, leucine and isoleucine biosynthesis: 8, 8
- Propanoate metabolism: 8, 13
- Pyruvate metabolism: 8, 7
- Valine, leucine and isoleucine degradation: 7, 6
- Lysine biosynthesis: 7, 2
- Inorganic Ion Transport and Metabolism: 6, 3
- Fatty Acid Degradation: 6, 5
- Glyoxylate and dicarboxylate metabolism: 6, 8
- Thiamine metabolism: 5, 2
- Amino sugar and nucleotide sugar metabolism: 5, 4
- Streptomycin biosynthesis: 5, 2
- Peptidoglycan biosynthesis: 5, 2
- Methane metabolism: 4, 4
- Alternate Carbon Metabolism: 4, 3
- Tyrosine metabolism: 4, 2
- Galactose metabolism: 4, 6
- L-lysine biosynthesis V: 4, 4
- beta-Alanine metabolism: 3, 2
- One carbon pool by folate: 3, 0
- Cofactor and Prosthetic Group Biosynthesis: 3, 0
- D-Glutamine and D-glutamate metabolism: 3, 0
- Fructose and mannose metabolism: 2, 3
- Sulfur metabolism: 2, 2
- superpathway of chorismate metabolism: 2, 1
- Butanoate metabolism: 2, 2
- Citric Acid Cycle: 2, 4
- Glutathione metabolism: 2, 6
- Phenylalanine metabolism: 2, 4
- adenosylcobalamin biosynthesis II (aerobic): 2, 1
- Transport, extracellular: 2, 1
- aerobic respiration I (cytochrome c): 2, 6
- Vitamin B6 metabolism: 2, 3
- long-chain fatty acid activation: 2, 1
- Valine, leucine, and isoleucine metabolism: 2, 1
- Lipid A-core biosynthesis (E. coli K-12): 2, 0
- Cell Envelope Biosynthesis: 2, 0
- Caffeine metabolism: 2, 0
- Biosynthesis of siderophore group nonribosomal peptides: 1, 1
- (aminomethyl)phosphonate degradation: 1, 1
- Cysteine Metabolism: 1, 1
- Transport, Vacuolar: 1, 0
- Purine and Pyrimidine Biosynthesis: 1, 1
- Naphthalene degradation: 1, 1
- Cyanoamino acid metabolism: 1, 1
- Peptidoglycan Metabolism: 1, 1
- Inositol phosphate metabolism: 1, 1
- Synthesis and degradation of ketone bodies: 1, 1
- superoxide radicals degradation: 1, 1
- choline-O-sulfate degradation: 1, 1
- Lysine degradation: 1, 0
- Nitrogen metabolism: 1, 1
- Oxidoreduction of electron transfer metabolites: 1, 16
- Alanine and Aspartate Metabolism: 1, 1
- acetoin degradation: 1, 4
- enterobacterial common antigen biosynthesis: 1, 1
- Carbon fixation in photosynthetic organisms: 1, 2
- Methionine and cysteine metabolism: 1, 1
- Central Metabolism: 1, 4
- Carbon fixation pathways in prokaryotes: 1, 4
- Glycerolipid metabolism: 1, 6
- trehalose biosynthesis I: 1, 1
- arsenic detoxification (mammals): 1, 1
- superpathway of histidine, purine, and pyrimidine biosynthesis: 1, 1
- sedoheptulose bisphosphate bypass: 1, 1
- Fatty acid activation: 1, 1
- superpathway of phospholipid biosynthesis I (bacteria): 1, 0
- L-lysine biosynthesis I: 1, 0
- Teichoic acid biosynthesis: 1, 0
- Nucleotides and nucleic acids: 1, 0
- D-Alanine metabolism: 1, 0
- Threonine and Lysine Metabolism: 1, 0
- Fatty Acid Metabolism: 1, 0
- Fatty acid synthesis: 1, 0
- superpathway of purines degradation in plants: 1, 0
- superpathway of (Kdo)2-lipid A biosynthesis: 1, 0
- heptadecane biosynthesis: 1, 0
- Transport, Outer Membrane Porin: 1, 0
- L-leucine degradation I: 1, 0
- Chloroalkane and chloroalkene degradation: 1, 0
- superpathway of purine nucleotides de novo biosynthesis II: 1, 0

Biomass reaction GramNegativeBiomass auto biomass: 35.5403 H2O + 40.1102 ATP + 0.00309647 NAD + 0.00309647 NADP + 0.00309647 CoA + 0.00309647 FAD + 0.00309647 Pyridoxal phosphate + 0.00309647 S-Adenosyl-L-methionine + 0.219088 L-Glutamate + 0.00309647 Heme + 0.00309647 Mn2+ + 0.50987 Glycine + 0.00309647 Zn2+ + 0.427934 L-Alanine + 0.135407 GTP + 0.285438 L-Lysine + 0.200831 L-Aspartate + 0.00309647 GSH + 0.00309647 Sulfate + 0.246697 L-Arginine + 0.0841036 CTP + 0.219088 L-Glutamine + 0.179456 L-Serine + 0.00309647 TPP + 0.00309647 Cu2+ + 0.127801 L-Methionine + 0.0908319 UTP + 0.00309647 Ca2+ + 0.0472019 L-Tryptophan + 0.154519 L-Phenylalanine + 0.120677 L-Tyrosine + 0.0761465 L-Cysteine + 0.00309647 Tetrahydrofolate + 0.00309647 Cl- + 0.375389 L-Leucine + 0.0129114 dATP + 0.00309647 Putrescine + 0.0792636 L-Histidine + 0.184355 L-Proline + 0.200831 L-Asparagine + 0.00309647 Co2+ + 0.352233 L-Valine + 0.211073 L-Threonine + 0.00309647 Calomide + 0.00309647 10-Formyltetrahydrofolate + 0.00309647 K+ + 0.00309647 Riboflavin + 0.0191268 dGTP + 0.00309647 Mg + 0.00309647 Spermidine + 0.241799 L-Isoleucine + 0.00309647 5-Methyltetrahydrofolate + 0.0191268 dCTP + 0.0129114 TTP + 0.00309647 Siroheme + 0.0250106 Bactoprenyl diphosphate + 0.00309647 Fe2+ + 0.00309647 fe3 + 0.00309647 ACP + 0.00309647 2-Demethylmenaquinone 8 + 0.0250106 core oligosaccharide lipid A + 0.00309647 Menaquinone 8 + 0.010648 phosphatidylethanolamine dioctadecanoyl + 0.010648 Phosphatidylglycerol dioctadecanoyl + 0.00309647 Ubiquinone-8 + 0.0250106 Peptidoglycan polymer (n subunits) + 0.010648 Diisoheptadecanoylphosphatidylethanolamine + 0.010648 Dianteisoheptadecanoylphosphatidylethanolamine + 0.010648 Diisoheptadecanoylphosphatidylglycerol + 0.010648 Dianteisoheptadecanoylphosphatidylglycerol + 0.010648 Stearoylcardiolipin (B. subtilis) + 0.010648 Isoheptadecanoylcardiolipin (B. subtilis) + 0.010648 Anteisoheptadecanoylcardiolipin (B. subtilis) + Protein biosynthesis + DNA replication + RNA transcription => 40 ADP + 39.9969 Phosphate + 0.484594 PPi + 40 H+ + 0.00309647 Dimethylbenzimidazole + 0.00309647 Cobinamide + Biomass + 0.00309647 apo-ACP + 0.0250106 Peptidoglycan polymer (n-1 subunits)